5-phospho-alpha-D-ribose 1-diphosphate biosynthesis in Streptomyces qinzhouensis

Class: Metabolic intermediate biosynthesis. Proteins placed by automatic annotation (unreviewed entries).

Sub-pathway: 5-phospho-alpha-D-ribose 1-diphosphate from D-ribose 5-phosphate (route I)
Step 1 of 1: ribose-phosphate diphosphokinase (EC 2.7.6.1). Genes: prs (FQU76_12295, A0A5B8J7G6)
  D-ribose 5-phosphate + ATP = 5-phospho-alpha-D-ribose 1-diphosphate + AMP + H(+) [RHEA:15609]
